Pentose and glucuronate interconversion in Mediterraneibacter gnavus CC55_001C

Class: Carbohydrate metabolism. Proteins placed by automatic annotation (unreviewed entries).

Member: mannonate dehydratase (EC 4.2.1.8). Genes: uxuA (HMPREF1201_02354, A0A829NIW6), uxuA (HMPREF1201_02523, A0A829NRP8)
  D-mannonate = 2-dehydro-3-deoxy-D-gluconate + H2O [RHEA:20097]
Member: glucuronate isomerase (EC 5.3.1.12). Genes: uxaC (HMPREF1201_00659, A0A829NIP4), uxaC (HMPREF1201_02356, A0A829NM88)
  aldehydo-D-galacturonate = keto-D-tagaturonate [RHEA:27702]
  D-glucuronate = D-fructuronate [RHEA:13049]
